Histidine metabolism in Rhizobium oryzae CGMCC 1 7048
Subsystem of EMBL GEMs Rhizobium oryzae CGMCC 1 7048, a genome-scale metabolic model of Rhizobium oryzae CGMCC 1 7048. It holds 16 reactions and 20 genes.
The model file names no subsystems; reactions are grouped by the subsystem or pathway that their identifiers have in BiGG, VMH, KEGG or MetaCyc, so a group may be only a fragment of its pathway.

- Allantoate + H2O <-> (-)-Ureidoglycolate + Urea in the cytosol. Allantoate amidinohydrolase  reversible (EC 3.5.3.4), encoded by WP_075628288.1.
- ATP + Alpha-D-Ribose 5-phosphate <-> AMP + H+ + 5-Phospho-alpha-D-ribose 1-diphosphate in the cytosol. Phosphoribosylpyrophosphate synthetase (EC 2.7.6.1), encoded by WP_075628219.1 or WP_075629845.1.
- ATP + 5-Phospho-alpha-D-ribose 1-diphosphate -> Diphosphate + 1-(5-Phosphoribosyl)-ATP in the cytosol. ATP phosphoribosyltransferase (EC 2.4.2.17), encoded by WP_075629257.1.
- H2O + 1-(5-Phosphoribosyl)-ATP -> H+ + Diphosphate + 1-(5-Phosphoribosyl)-AMP in the cytosol. Phosphoribosyl-ATP pyrophosphatase (EC 3.6.1.31), encoded by WP_075627459.1 or WP_075627904.1.
- H2O + 1-(5-Phosphoribosyl)-AMP -> 1-(5-Phosphoribosyl)-5-[(5-phosphoribosylamino)methylideneamino]imidazole-4-carboxamide in the cytosol. Phosphoribosyl-AMP cyclohydrolase (EC 3.5.4.19), encoded by WP_075627459.1 or WP_075627904.1.
- 1-(5-Phosphoribosyl)-5-[(5-phosphoribosylamino)methylideneamino]imidazole-4-carboxamide <-> 5-[(5-phospho-1-deoxyribulos-1-ylamino)methylideneamino]-1-(5-phosphoribosyl)imidazole-4-carboxamide in the cytosol. 1-(5-phosphoribosyl)-5-[(5-phosphoribosylamino)methylideneamino)imidazole-4-carboxamide isomerase (EC 5.3.1.16), encoded by WP_075627461.1.
- L-Glutamine + 5-[(5-phospho-1-deoxyribulos-1-ylamino)methylideneamino]-1-(5-phosphoribosyl)imidazole-4-carboxamide -> 5-Amino-1-(5-Phospho-D-ribosyl)imidazole-4-carboxamide + D-erythro-1-(Imidazol-4-yl)glycerol 3-phosphate + L-Glutamate + H+ in the cytosol. Imidazole-glycerol-3-phosphate synthase (EC 4.1.3.-), encoded by WP_075627460.1 or (WP_075627460.1 and WP_075627462.1).
- D-erythro-1-(Imidazol-4-yl)glycerol 3-phosphate -> H2O + 3-(Imidazol-4-yl)-2-oxopropyl phosphate in the cytosol. Imidazoleglycerol-phosphate dehydratase (EC 4.2.1.19), encoded by WP_075627464.1.
- L-Glutamate + 3-(Imidazol-4-yl)-2-oxopropyl phosphate -> 2-Oxoglutarate + L-Histidinol phosphate in the cytosol. Histidinol-phosphate transaminase (EC 2.6.1.9), encoded by WP_075627633.1 or WP_075629921.1.
- H2O + L-Histidinol phosphate -> L-Histidinol + Phosphate in the cytosol. Histidinol-phosphatase (EC 3.1.3.15), encoded by WP_075627464.1 or WP_075627996.1.
- H2O + L-Histidinol + 2 NAD+ -> 3 H+ + L-Histidine + 2 NADH in the cytosol. Histidinol dehydrogenase (EC 1.1.1.23), encoded by WP_075629437.1.
- L-Histidine -> Ammonium + Urocanate in the cytosol. Histidase r (EC 4.3.1.3), encoded by WP_075626280.1 or WP_075626323.1.
- H2O + Urocanate -> 4-Imidazolone-5-propanoate in the cytosol. Urocanase (EC 4.2.1.49), encoded by WP_075626321.1.
- H2O + 4-Imidazolone-5-propanoate -> H+ + N-Formimidoyl-L-glutamate in the cytosol. Imidazolonepropionase (EC 3.5.2.7), encoded by WP_092742449.1.
- 2 H+ + H2O + N-Formimidoyl-L-glutamate -> Ammonia + N-Formyl-L-glutamate in the cytosol. FORGLUIH (EC 3.5.3.13), encoded by WP_075626325.1.
- H2O + N-Formyl-L-glutamate -> Formate + L-Glutamate + 2 H+ in the cytosol. N-Formyl-L-glutamate amidohydrolase (EC 3.5.1.68), encoded by WP_075626322.1.

Genes: WP_075628288.1, WP_075629257.1, WP_075626325.1, WP_075626280.1, WP_075626323.1, WP_075629437.1, WP_075627464.1, WP_075627996.1, WP_075627633.1, WP_075629921.1, WP_075627460.1, WP_075627462.1, WP_092742449.1, WP_075626322.1, WP_075627459.1, WP_075627904.1, WP_075627461.1, WP_075628219.1, WP_075629845.1, WP_075626321.1